Glycine, serine, alanine, and threonine metabolism in Cupriavidus pauculus KF709
Subsystem of EMBL GEMs Cupriavidus pauculus KF709, a genome-scale metabolic model of Cupriavidus pauculus KF709. It holds 4 reactions and 4 genes.
The model file names no subsystems; reactions are grouped by the subsystem or pathway that their identifiers have in BiGG, VMH, KEGG or MetaCyc, so a group may be only a fragment of its pathway.

1. Glycine C acetyltransferase  irreversible, EC 2.3.1.37
   L-2-Amino-3-oxobutanoate + CoA → Acetyl-CoA + Glycine  (cytosol)
   Genes: WP_061959906.1

2. HSDx, EC 1.1.1.3
   L-Homoserine + NAD+ ⇌ L-Aspartate 4-semialdehyde + H+ + NADH  (cytosol)
   Genes: WP_061958230.1

3. L-allo-Threonine Aldolase, EC 4.1.2.5
   L-Allo-threonine → Acetaldehyde + Glycine  (cytosol)
   Genes: WP_061952995.1 or K8O84_RS03270

4. Threonine aldolase, EC 4.1.2.5
   L-Threonine → Acetaldehyde + Glycine  (cytosol)
   Genes: WP_061952995.1 or K8O84_RS03270